Ether lipid biosynthesis in Casuarius casuarius

Class: Glycerolipid metabolism. Proteins placed by automatic annotation (unreviewed entries).

Member: alkylglycerone-phosphate synthase (EC 2.5.1.26). Genes: Agps_2 (CASCAS_R05779, A0A7K8NPI6), Agps_0 (CASCAS_R05775, A0A7K8NPV0), Agps_1 (CASCAS_R05778, A0A7K8NQR5)
  a long chain fatty alcohol + a 1-acylglycerone 3-phosphate = a 1-O-alkylglycerone 3-phosphate + a long-chain fatty acid + H(+) [RHEA:36171]
